Mitosis

Organism: Citrus sinensis
Source: Plant Reactome R-CSI-9640713; GO: mitotic cell cycle (GO:0000278)

Inferred computationally, by protein orthology, from the curated rice pathway; names of forms and residue numbers follow that pathway's proteins.

Part of: Cell cycle
Sub-pathways:
- G1 phase (followed by: G1/S transition)
- G1/S transition (followed by: S phase)
- S phase

Participating genes (sub-pathways included) (80): orange1.1g000430m, orange1.1g000734m, orange1.1g000879m, orange1.1g001701m, orange1.1g001780m, orange1.1g002530m, orange1.1g003175m, orange1.1g003281m, orange1.1g003637m, orange1.1g003867m, orange1.1g003873m, orange1.1g004502m, orange1.1g006819m, orange1.1g006973m, orange1.1g007744m, orange1.1g009345m, orange1.1g009352m, orange1.1g009415m, orange1.1g009438m, orange1.1g010136m, orange1.1g010970m, orange1.1g011786m, orange1.1g012778m, orange1.1g013632m, orange1.1g014789m, orange1.1g014926m, orange1.1g014985m, orange1.1g015948m, orange1.1g016163m, orange1.1g016711m, orange1.1g016800m, orange1.1g017247m, orange1.1g017406m, orange1.1g017441m, orange1.1g017844m, orange1.1g017876m, orange1.1g017884m, orange1.1g017910m, orange1.1g018543m, orange1.1g018827m, orange1.1g019145m, orange1.1g019386m, orange1.1g020008m, orange1.1g020071m, orange1.1g020177m, orange1.1g021299m, orange1.1g021529m, orange1.1g021660m, orange1.1g021937m, orange1.1g021959m, orange1.1g022641m, orange1.1g023087m, orange1.1g023151m, orange1.1g024196m, orange1.1g024527m, orange1.1g024762m, orange1.1g025012m, orange1.1g025021m, orange1.1g025081m, orange1.1g025758m, orange1.1g025762m, orange1.1g026660m, orange1.1g026981m, orange1.1g026985m, orange1.1g027173m, orange1.1g027844m, orange1.1g028829m, orange1.1g029489m, orange1.1g030230m, orange1.1g033976m, orange1.1g036739m, orange1.1g038028m, orange1.1g038154m, orange1.1g040742m, orange1.1g042716m, orange1.1g042861m, orange1.1g045125m, orange1.1g045787m, orange1.1g046343m, orange1.1g046440m